Reactions with no subsystem in Aquifex aeolicus VF5
Subsystem of EMBL GEMs Aquifex aeolicus VF5, a genome-scale metabolic model of Aquifex aeolicus VF5. It holds 10 reactions and 5 genes.

reaction | equation | compartment | EC | gene rule | PMID
CYSS2 | O-Acetyl-L-serine + Thiosulfate => Acetate + S-Sulfo-L-cysteine | cytosol | 2.5.1.47 | NP_214072.1 | -
SCYSSL_1: SCYSSL | 2 Reduced glutathione + S-Sulfo-L-cysteine <=> L-Cysteine + Oxidized glutathione + H+ + Sulfite | cytosol | - | - | -
Growth: Biomass reaction | 0.000215957 10-Formyltetrahydrofolate + 0.497466 L-Alanine + 0.000215957 S-Adenosyl-L-methionine + 0.286451 L-Arginine + 0.233442 L-Asparagine + 0.233442 L-Aspartate + 52.4155 ATP + 0.00504062 Calcium + 0.00504062 Chloride + 0.000557809 CoA + 9.68419e-05 Co2+ + 0.129292 CTP + 0.000686609 Cu2+ + 0.0886878 L-Cysteine + 0.0253397 DATP + 0.0261638 DCTP + 0.0261638 DGTP + 0.0253397 DTTP + 0.000215957 FAD + 0.00650293 Fe2+ + 0.00756142 Fe3+ + 0.254849 L-Glutamine + 0.254849 L-Glutamate + 0.59329 Glycine + 0.208303 GTP + 47.0666 H2O + 0.0917461 L-Histidine + 0.281354 L-Isoleucine + 0.189029 Potassium + 0.436303 L-Leucine + 0.332324 L-Lysine + 0.148832 L-Methionine + 0.00840103 Magnesium + 0.000215957 5,10-Methylenetetrahydrofolate + 0.000669178 Mn2+ + 9.68419e-05 Menaquinol 8 + 0.00177318 NAD+ + 0.000432883 NADP+ + 0.179414 L-Phenylalanine + 0.214074 L-Proline + 0.000215957 Pyridoxal 5'-phosphate + 0.000215957 Riboflavin + 0.208977 L-Serine + 0.004201 Sulfate + 0.000215957 5,6,7,8-Tetrahydrofolate + 0.000215957 Thiamine diphosphate + 0.245675 L-Threonine + 0.0550478 L-Tryptophan + 0.133541 L-Tyrosine + 0.0968419 Undecaprenyl-diphospho-N-acetylmuramoyl-(N-acetylglucosamine)-L-ala-D-glu-meso-2,6-diaminopimeloyl-D-ala-D-ala + 0.139553 UTP + 0.409798 L-Valine + 0.000330231 Zinc => 52.2462 ADP + 52.2462 H+ + 52.242 Phosphate + 0.749462 Diphosphate | cytosol | - | - | -
CYSTAi: Cysteine transaminase irreversible | L-Glutamate + Mercaptopyruvate => 2-Oxoglutarate + L-Cysteine | cytosol | 2.6.1.3 | - | -
ICH: IMP cyclohydrolase | 5-Formamido-1-(5-phospho-D-ribosyl)imidazole-4-carboxamide => H2O + IMP | cytosol | 3.5.4.10 | NP_214344.1 | -
KARA1i: Acetohydroxy acid isomeroreductase | (S)-2-Acetolactate + H+ + NADPH => (R)-2,3-Dihydroxy-3-methylbutanoate + NADP+ | cytosol | 1.1.1.86 | NP_213853.1 | -
SDPTAi: Succinyldiaminopimelate transaminase | L-Glutamate + N-Succinyl-2-L-amino-6-oxoheptanedioate => 2-Oxoglutarate + N-Succinyl-LL-2,6-diaminoheptanedioate | cytosol | 2.6.1.17 | - | -
CPPPGOAN2_1: Oxygen Independent coproporphyrinogen-III oxidase | 2 S-Adenosyl-L-methionine + Coproporphyrinogen III + 2 NADPH + 2 Ferredoxin (oxidized form 4:2) => 2 CO2 + 2 5'-Deoxyadenosine + 2 H+ + 2 L-Methionine + 2 NADP+ + Protoporphyrinogen IX + 2 Ferredoxin (reduced form 4:2) | cytosol | - | NP_213983.1 | -
FRNDPR2r_1: Ferredoxin : nadp reductase | H+ + NADH + 2 NADP+ + Ferredoxin (reduced form 4:2) => NAD+ + 2 NADPH + Ferredoxin (oxidized form 4:2) | cytosol | - | NP_214414.1 | -
POR_2: Pyruvate synthase | CoA + Pyruvate + Ferredoxin (oxidized form 4:2) <=> Acetyl-CoA + CO2 + H+ + Ferredoxin (reduced form 4:2) | cytosol | - | - | -